MapMan bin: Protein homeostasis > ubiquitin-proteasome system > 26S proteasome > 19S regulatory particle > ATPase components > regulatory component RPT1
Species: Beta vulgaris
Database: MapMan bin assignment (PLAZA 5.0)
Identifier: 19.2.5.2.1.1
Parent bin: Protein homeostasis > ubiquitin-proteasome system > 26S proteasome > 19S regulatory particle > ATPase components

Genes assigned to this bin (2):
- EL10Ac7g18246
- EL10Ac3g07218
